Pathway: ABC transporters - Lacticaseibacillus pabuli
KEGG pathway lpab02010
Organism: Lacticaseibacillus pabuli (Prokaryotes > Bacteria > Bacilli > Lacticaseibacillus)
Projected from a reference pathway through KEGG orthologs, so not all of it need apply to this organism.
Only part of this genome's gene assignments is listed here.
Class: Environmental Information Processing > Membrane transport

The ATP-binding cassette (ABC) transporters form one of the largest known protein families, and are widespread in bacteria, archaea, and eukaryotes. They couple ATP hydrolysis to active transport of a wide variety of substrates such as ions, sugars, lipids, sterols, peptides, proteins, and drugs. The structure of a prokaryotic ABC transporter usually consists of three components; typically two integral membrane proteins each having six transmembrane segments, two peripheral proteins that bind and hydrolyze ATP, and a periplasmic (or lipoprotein) substrate-binding protein. Many of the genes for the three components form operons as in fact observed in many bacterial and archaeal genomes. On the other hand, in a typical eukaryotic ABC transporter, the membrane spanning protein and the ATP-binding protein are fused, forming a multi-domain protein with the membrane-spanning domain (MSD) and the nucleotide-binding domain (NBD).

## Interactions and regulation (reference wiring, genes placed by orthology)
- Orthophosphate is linked to the complex of pstA + pstC (relation type not given).
- L-Glutamine is linked to PQ472_12195 [glnH]/PQ472_12205 [glnH] (relation type not given).
- Orthophosphoric monoester is linked to the complex of phnC + phnE (relation type not given).
- L-Aspartate/L-Glutamate/L-Glutamine is linked to the complex of PQ472_02775 [peb1B] + PQ472_02765 [peb1C] (relation type not given).
- Spermidine/Putrescine is linked to PQ472_08355 [potD] (relation type not given).
- L-Arginine/L-Lysine/L-Histidine is linked to PQ472_06685 [artR] (relation type not given).
- Maltose/Maltodextrin is linked to ugpC (relation type not given).
- Galactose oligosaccharide/Cyclomaltodextrin/Maltodextrin is linked to the complex of ugpC + PQ472_10310 [ganQ] + PQ472_10315 [ganP] (relation type not given).
- Melibiose/Raffinose/Isomaltotriose is linked to ugpC (relation type not given).
- Mannitol/D-Sorbitol is linked to ugpC (relation type not given).
- Sucrose/Maltose/alpha,alpha-Trehalose is linked to ugpC (relation type not given).
- Oligopeptide is linked to PQ472_11165 [oppA] (relation type not given).
- Cellobiose is linked to ugpC (relation type not given).
- alpha-1,5-L-Arabinobiose/alpha-1,5-L-Arabinotriose/alpha-1,5-L-Arabinotetraose is linked to ugpC (relation type not given).
- Chitobiose is linked to ugpC (relation type not given).
- D-Glucose/D-Mannose is linked to ugpC (relation type not given).

## Genes
- pstC (PQ472_08635): phosphate transport system permease protein [K02037]
- pstA (PQ472_08630): phosphate transport system permease protein [K02038]
- phnC (PQ472_10590): phosphonate transport system ATP-binding protein [K02041; EC 7.3.2.2]
- phnE (PQ472_10595): phosphonate transport system permease protein [K02042]
- phnE (PQ472_10600): phosphonate transport system permease protein [K02042]
- ftsX (PQ472_08660): cell division transport system permease protein [K09811]
- ftsE (PQ472_08665): cell division transport system ATP-binding protein [K09812]
- PQ472_12195: ABC transporter substrate-binding protein/permease [K10036]
- PQ472_12205: ABC transporter substrate-binding protein/permease [K10036]
- PQ472_02775: amino acid ABC transporter permease [K10040]
- PQ472_02765: amino acid ABC transporter ATP-binding protein [K10041; EC 7.4.2.1]
- ugpC (PQ472_10330): multiple sugar transport system ATP-binding protein [K10112; EC 7.5.2.-]
- PQ472_08355: ABC transporter substrate-binding protein [K11069]
- PQ472_11165: peptide ABC transporter substrate-binding protein [K15580]
- PQ472_10315: sugar ABC transporter permease [K15771]
- PQ472_10310: sugar ABC transporter permease [K15772]
- PQ472_00785: ABC transporter ATP-binding protein [K18104; EC 7.6.2.2]
- PQ472_01635: ABC transporter ATP-binding protein [K18892]
- PQ472_01720: ATP-binding cassette domain-containing protein [K19350]
- PQ472_06685: amino acid ABC transporter ATP-binding protein [K23060; EC 7.4.2.1]
